# Protein modification > phosphorylation > protein serine/threonine phosphatase superfamily > PPP Fe-Zn-dependent phosphatase families > PP2A-class  phosphatase complexes > catalytic component C

Organism: Aquilegia oxysepala
Source: MapMan bin assignment (PLAZA 5.0)

Genes assigned to this bin (3):
- Aqoxy1G00426
- Aqoxy3G03186
- Aqoxy2G00493

Identifier: 18.4.25.1.2.5
Parent bin: Protein modification > phosphorylation > protein serine/threonine phosphatase superfamily > PPP Fe-Zn-dependent phosphatase families > PP2A-class  phosphatase complexes
